Folate metabolism in Haemonchus contortus
Subsystem of Haecon_GEMv0.2 (haecon-GEM), a genome-scale metabolic model of Haemonchus contortus. It holds 42 reactions and 10 genes.

1. 5,6,7,8-tetrahydrobiopterin:NAD+ oxidoreductase (MAR03925), EC 1.5.1.34
   dihydrobiopterin + H+ + NADH ⇌ NAD+ + tetrahydrobiopterin  (cytosol)
   Genes: V3C99_013209
   Evidence: PMID 7317032

2. dihydrofolate:NAD+ oxidoreductase (MAR04654), EC 1.5.1.3
   folate + NADH ⇌ dihydrofolate + NAD+  (cytosol)
   Genes: V3C99_003357
   Evidence: PMID 15153070, 1631094, 6882460

3. 5,6,7,8-tetrahydrofolate:NAD+ oxidoreductase (MAR04332), EC 1.5.1.3
   dihydrofolate + H+ + NADH ⇌ NAD+ + THF  (cytosol)
   Genes: V3C99_003357
   Evidence: PMID 15153070, 1631094, 6882460

4. MAR03972
   formaldehyde + THF → 5,10-methylene-THF + H2O  (cytosol)

5. 5,10-methylenetetrahydrofolate:NADP+ oxidoreductase (MAR04442), EC 1.5.1.5
   5,10-methenyl-THF + NADPH ⇌ 5,10-methylene-THF + NADP+  (cytosol)
   Genes: V3C99_013492
   Evidence: PMID 12937168, 14597174, 15033905, 16171773, 23838, 3053686, 8218174

6. 5-methyltetrahydrofolate:NADP+ oxidoreductase (MAR04446), EC 1.5.1.20
   5,10-methylene-THF + 2 H+ + NADPH → 5-methyl-THF + NADP+  (cytosol)
   Genes: V3C99_011690
   Evidence: PMID 7920641

7. 5-methyltetrahydrofolate:NAD+ oxidoreductase (MAR04448), EC 1.5.1.20
   5,10-methylene-THF + 2 H+ + NADH → 5-methyl-THF + NAD+  (cytosol)
   Genes: V3C99_011690
   Evidence: PMID 1119805, 2383427

8. 5,10-methylenetetrahydrofolate:NAD+ oxidoreductase (MAR08144), EC 1.5.1.5
   5,10-methenyl-THF + NADH ⇌ 5,10-methylene-THF + NAD+  (cytosol)
   Genes: V3C99_013492

9. 5,6,7,8-tetrahydrofolate:NADP+ oxidoreductase (MAR04333), EC 1.5.1.3
   dihydrofolate + H+ + NADPH ⇌ NADP+ + THF  (cytosol)
   Genes: V3C99_003357
   Evidence: PMID 15153070, 16171773, 1631094, 6882460, 962851

10. Formate:tetrahydrofolate ligase (ADP-forming) (MAR04338), EC 3.5.4.9, 6.3.4.3
   ATP + formate + THF → 10-formyl-THF + ADP + Pi  (cytosol)
   Genes: V3C99_013492
   Evidence: PMID 12024029, 16171773, 3053686

11. 10-formyltetrahydrofolate:NADP+ oxidoreductase (MAR04336), EC 1.5.1.6
   10-formyl-THF + H2O + NADP+ → CO2 + H+ + NADPH + THF  (cytosol)
   Genes: V3C99_009801
   Evidence: PMID 10204077, 12065246, 2733692, 3196754

12. MAR08108, EC 6.3.2.17
   4 ATP + 4 glutamate + THF → 4 ADP + 4 H+ + pentaglutamyl-folate(THF) + 4 Pi  (cytosol)
   Genes: V3C99_003895

13. MAR08109, EC 6.3.2.17
   ATP + glutamate + pentaglutamyl-folate(THF) → ADP + H+ + hexaglutamyl-folate(THF) + Pi  (cytosol)
   Genes: V3C99_003895

14. MAR08110, EC 6.3.2.17
   ATP + glutamate + hexaglutamyl-folate(THF) → ADP + H+ + heptaglutamyl-folate(THF) + Pi  (cytosol)
   Genes: V3C99_003895

15. 5,10-Methenyltetrahydrofolate 5-hydrolase (decyclizing) (MAR04503), EC 3.5.4.9
   10-formyl-THF + H+ ⇌ 5,10-methenyl-THF + H2O  (cytosol)
   Genes: V3C99_013492
   Evidence: PMID 12937168, 16171773, 3053686

16. 10-Formyltetrahydrofolate:L-glutamate ligase (ADP-forming) (MAR07908), EC 6.3.2.17
   10-formyl-THF + 4 ATP + 4 glutamate → 10-formyl-THF-glu(5) + 4 ADP + 4 H+ + 4 Pi  (cytosol)
   Genes: V3C99_003895

17. MAR07910, EC 6.3.2.17
   10-formyl-THF-glu(5) + ATP + glutamate → 10-formyl-THF-glu(6) + ADP + H+ + Pi  (cytosol)
   Genes: V3C99_003895

18. MAR07912, EC 6.3.2.17
   10-formyl-THF-glu(6) + ATP + glutamate → 10-formyl-THF-glu(7) + ADP + H+ + Pi  (cytosol)
   Genes: V3C99_003895

19. dihydrofolate:NADP+ oxidoreductase (MAR04655), EC 1.5.1.3
   folate + NADPH ⇌ dihydrofolate + NADP+  (cytosol)
   Genes: V3C99_003357
   Evidence: PMID 15153070, 16171773, 1631094, 4396284, 6882460, 962851

20. MAR08105, EC 6.3.2.17
   4 ATP + dihydrofolate + 4 glutamate → 4 ADP + 4 H+ + pentaglutamyl-folate(DHF) + 4 Pi  (cytosol)
   Genes: V3C99_003895

21. MAR08106, EC 6.3.2.17
   ATP + glutamate + pentaglutamyl-folate(DHF) → ADP + H+ + hexaglutamyl-folate(DHF) + Pi  (cytosol)
   Genes: V3C99_003895

22. MAR08107, EC 6.3.2.17
   ATP + glutamate + hexaglutamyl-folate(DHF) → ADP + H+ + heptaglutamyl-folate(DHF) + Pi  (cytosol)
   Genes: V3C99_003895

23. dihydrofolate:NADP+ oxidoreductase (MAR04656), EC 1.5.1.3
   folate + NADPH → dihydrofolate + NADP+  (mitochondria)
   Genes: V3C99_003357
   Evidence: PMID 15153070, 16171773, 1631094, 4396284, 6882460, 962851

24. 5,6,7,8-tetrahydrofolate:NADP+ oxidoreductase (MAR04335), EC 1.5.1.3
   dihydrofolate + H+ + NADPH ⇌ NADP+ + THF  (mitochondria)
   Genes: V3C99_003357
   Evidence: PMID 15153070, 16171773, 1631094, 6882460, 962851

25. Formate:tetrahydrofolate ligase (ADP-forming) (MAR04340), EC 3.5.4.9, 6.3.4.3
   ATP + formate + THF → 10-formyl-THF + ADP + Pi  (mitochondria)
   Genes: V3C99_013492 or V3C99_013518
   Evidence: PMID 12024029, 16171773, 3053686

26. 5,10-Methenyltetrahydrofolate 5-hydrolase (decyclizing) (MAR04505), EC 3.5.4.9
   10-formyl-THF + H+ ⇌ 5,10-methenyl-THF + H2O  (mitochondria)
   Genes: V3C99_013492 or V3C99_013518
   Evidence: PMID 12937168, 16171773, 3053686

27. 5,10-methylenetetrahydrofolate:NAD+ oxidoreductase (MAR04440), EC 1.5.1.15
   5,10-methenyl-THF + NADH ⇌ 5,10-methylene-THF + NAD+  (mitochondria)
   Genes: V3C99_013518
   Evidence: PMID 12024029, 1392622, 16171773, 3258307, 8218174

28. 5,10-methylenetetrahydrofolate:NADP+ oxidoreductase (MAR04444), EC 1.5.1.5
   5,10-methenyl-THF + NADPH ⇌ 5,10-methylene-THF + NADP+  (mitochondria)
   Genes: V3C99_013492 or V3C99_013518
   Evidence: PMID 12937168, 14597174, 15033905, 16171773, 23838, 3053686, 8218174

29. MAR04665, EC 2.1.2.10
   5,10-methenyl-THF + H2O → 5-formyl-THF + H+  (mitochondria)
   Genes: V3C99_001245
   Evidence: PMID 11087421

30. 5-Formyltetrahydrofolate cyclo-ligase (ADP-forming) (MAR04666), EC 6.3.3.2
   5-formyl-THF + ATP → 5,10-methenyl-THF + ADP + Pi  (mitochondria)
   Genes: V3C99_003307
   Evidence: PMID 12207015, 12764149, 8522195

31. 10-Formyltetrahydrofolate:L-glutamate ligase (ADP-forming) (MAR07909), EC 6.3.2.17
   10-formyl-THF + 4 ATP + 4 glutamate → 10-formyl-THF-glu(5) + 4 ADP + 4 H+ + 4 Pi  (mitochondria)
   Genes: V3C99_003895

32. MAR07911, EC 6.3.2.17
   10-formyl-THF-glu(5) + ATP + glutamate → 10-formyl-THF-glu(6) + ADP + H+ + Pi  (mitochondria)
   Genes: V3C99_003895

33. MAR07913, EC 6.3.2.17
   10-formyl-THF-glu(6) + ATP + glutamate → 10-formyl-THF-glu(7) + ADP + H+ + Pi  (mitochondria)
   Genes: V3C99_003895

34. MAR08115, EC 6.3.2.17
   4 ATP + 4 glutamate + THF → 4 ADP + 4 H+ + pentaglutamyl-folate(THF) + 4 Pi  (mitochondria)
   Genes: V3C99_003895

35. MAR08116, EC 6.3.2.17
   ATP + glutamate + pentaglutamyl-folate(THF) → ADP + H+ + hexaglutamyl-folate(THF) + Pi  (mitochondria)
   Genes: V3C99_003895

36. MAR08117, EC 6.3.2.17
   ATP + glutamate + hexaglutamyl-folate(THF) → ADP + H+ + heptaglutamyl-folate(THF) + Pi  (mitochondria)
   Genes: V3C99_003895

37. MAR08112, EC 6.3.2.17
   4 ATP + dihydrofolate + 4 glutamate → 4 ADP + 4 H+ + pentaglutamyl-folate(DHF) + 4 Pi  (mitochondria)
   Genes: V3C99_003895

38. MAR08113, EC 6.3.2.17
   ATP + glutamate + pentaglutamyl-folate(DHF) → ADP + H+ + hexaglutamyl-folate(DHF) + Pi  (mitochondria)
   Genes: V3C99_003895

39. MAR08114, EC 6.3.2.17
   ATP + glutamate + hexaglutamyl-folate(DHF) → ADP + H+ + heptaglutamyl-folate(DHF) + Pi  (mitochondria)
   Genes: V3C99_003895

40. ATP:molybdopterin adenylyltransferase (MAR07147), EC 2.7.7.75
   ATP + H+ + molybdopterin → adenylated molybdopterin + PPi  (cytosol)
   Genes: V3C99_016356

41. 5-Formyltetrahydrofolate cyclo-ligase (ADP-forming) (MAR08143), EC 6.3.3.2
   5-formyl-THF + ATP → 5,10-methenyl-THF + ADP + Pi  (cytosol)
   Genes: V3C99_003307

42. formate:NAD+ oxidoreductase (MAR08758), EC 1.5.1.6
   formate + NAD+ → CO2 + NADH  (cytosol)
   Genes: V3C99_009801

Genes: V3C99_013209, V3C99_003357, V3C99_009801, V3C99_013492, V3C99_013518, V3C99_011690, V3C99_001245, V3C99_003307, V3C99_016356, V3C99_003895